L-threonine biosynthesis in Capsaspora owczarzaki ATCC 30864

Class: Amino-acid biosynthesis. Proteins placed by automatic annotation (unreviewed entries).

Sub-pathway: L-threonine from L-aspartate
Step 1 of 5: aspartate kinase (EC 2.7.2.4); homoserine dehydrogenase (EC 1.1.1.3). Genes: CAOG_007808 (A0A0D2X5F2)
  L-aspartate + ATP = 4-phospho-L-aspartate + ADP [RHEA:23776]
  L-homoserine + NADP(+) = L-aspartate 4-semialdehyde + NADPH + H(+) [RHEA:15761]
Step 4 of 5: homoserine kinase (EC 2.7.1.39). Genes: CAOG_006445 (A0A0D2WVB1)
  L-homoserine + ATP = O-phospho-L-homoserine + ADP + H(+) [RHEA:13985]

Not placed at a step:
Other members. Genes: CAOG_002120 (A0A0D2VL98), CAOG_006446 (A0A0D2X4H6)
